# Renin-angiotensin system - Neomonachus schauinslandi (Hawaiian monk seal)
KEGG pathway nsu04614
Organism: Neomonachus schauinslandi (Hawaiian monk seal) (Eukaryotes > Animals > Mammals > Carnivora)
Derived from the reference map by orthology, which does not show that the pathway is active here.
Class: Organismal Systems > Endocrine system

The renin-angiotensin system (RAS) is a peptidergic system with endocrine characteristics regarding to the regulation of the blood pressure and hydro-electrolytic balance. In the classical RAS, the enzyme renin cleaves its substrate angiotensinogen (Agt) forming the decapeptide angiotensin I that is in turn cleaved by angiotensin-converting enzyme (ACE) to produce the angiotensin II (Ang II), a key player of this system. Ang II activates its AT1 receptor (AT1R), the principal receptor that mediates the majority of the known actions of Ang II in the kidney, including vasoconstriction, renal sodium (Na+) reabsorption, and aldosterone secretion, increasing blood pressure and contributing to the development of hypertension. In addition to (ACE)/Ang II/AT1R and AT2R axis, other signaling pathways in the RAS, such as ACE2/angiotensin-(1-7)/Mas and Ang IV/IRAP, and other active peptide of the RAS, with physiological relevance as Ang III, Ang A and alamandine, are now widely recognized.

[Interactions and regulation (reference wiring, genes placed by orthology)]
Angiotensin (1-7) activates MAS1.
Alamandine activates MRGPRD.
REN activates ATP6AP2.
Angiotensin II activates AGTR2 and AGTR1.
Angiotensin A activates AGTR2 and AGTR1.
Angiotensin IV activates LNPEP.
Angiotensin III activates AGTR2 and AGTR1.

[Genes]
LNPEP (110590814): cystinyl aminopeptidase [K01257; EC 3.4.11.3]
110570363: angiotensin-converting enzyme-like protein Ace3 [K01283; EC 3.4.15.1]
ACE (110570385): angiotensin-converting enzyme isoform X3 [K01283; EC 3.4.15.1]
PRCP (110577238): lysosomal Pro-X carboxypeptidase [K01285; EC 3.4.16.2]
110585495: cathepsin G [K01319; EC 3.4.21.20]
PREP (110583178): prolyl oligopeptidase [K01322; EC 3.4.21.26]
110572972: kallikrein-1 [K01325; EC 3.4.21.35]
110572982: LOW QUALITY PROTEIN: kallikrein-1-like [K01325; EC 3.4.21.35]
110578655: LOW QUALITY PROTEIN: kallikrein-1-like [K01325; EC 3.4.21.35]
123323730: kallikrein-1-like [K01325; EC 3.4.21.35]
110585334: chymase [K01329; EC 3.4.21.39]
110585496: mast cell protease 1-like [K01329; EC 3.4.21.39]
REN (110577315): renin isoform X1 [K01380; EC 3.4.23.15]
MME (110581591): neprilysin [K01389; EC 3.4.24.11]
THOP1 (110593679): thimet oligopeptidase [K01392; EC 3.4.24.15]
NLN (110591003): neurolysin [K01393; EC 3.4.24.16]
AGTR1 (110576788): type-1 angiotensin II receptor [K04166]
AGTR2 (110577142): type-2 angiotensin II receptor [K04167]
MAS1 (110583529): proto-oncogene Mas [K04303]
MRGPRD (110576211): LOW QUALITY PROTEIN: mas-related G-protein coupled receptor member D [K08392]
CPA3 (110576786): carboxypeptidase A3 [K08780; EC 3.4.17.1]
ACE2 (110572485): angiotensin-converting enzyme 2 isoform X1 [K09708; EC 3.4.17.23]
AGT (110586012): angiotensinogen [K09821]
ANPEP (110572294): aminopeptidase N [K11140; EC 3.4.11.2]
ENPEP (110575509): glutamyl aminopeptidase isoform X1 [K11141; EC 3.4.11.7]
CTSA (110579374): lysosomal protective protein isoform X1 [K13289; EC 3.4.16.5]
ATP6AP2 (110573300): renin receptor [K19514]
